3-deoxy-D-manno-octulosonate biosynthesis in Sphingobium xenophagum

Class: Carbohydrate biosynthesis. Proteins placed by automatic annotation (unreviewed entries).

Sub-pathway: 3-deoxy-D-manno-octulosonate from D-ribulose 5-phosphate
Step 2 of 3: 3-deoxy-8-phosphooctulonate synthase (EC 2.5.1.55). Genes: kdsA (MBESOW_P3310, A0A401J5X6)
  D-arabinose 5-phosphate + phosphoenolpyruvate + H2O = 3-deoxy-alpha-D-manno-2-octulosonate-8-phosphate + phosphate [RHEA:14053]
